One subsystem of EMBL GEMs Vagococcus penaei CD276, a genome-scale metabolic model of Vagococcus penaei CD276: 50 reactions and 27 genes.
The model file names no subsystems; reactions are grouped by the subsystem or pathway that their identifiers have in BiGG, VMH, KEGG or MetaCyc, so a group may be only a fragment of its pathway.

reaction | equation | compartment | EC | gene rule | PMID
1,2 diacylglycerol transport via flipping (periplasm to cytoplasm, n-C12:0) | 1,2-Diacyl-sn-glycerol (didodecanoyl, n-C12:0) [periplasm] → 1,2-Diacyl-sn-glycerol (didodecanoyl, n-C12:0) [cytosol] | several | - | - | -
1,2 diacylglycerol transport via flipping (periplasm to cytoplasm, n-C18:0) | 1,2-Diacyl-sn-glycerol (dioctadecanoyl, n-C18:0) [periplasm] → 1,2-Diacyl-sn-glycerol (dioctadecanoyl, n-C18:0) [cytosol] | several | - | - | -
2-Acyl-sn-glycero-3-phosphatidate (n-C12:0) transporter via facilitated diffusion (periplasm) | 2-dodecanoyl-sn-glycerol 3-phosphate [periplasm] → 2-dodecanoyl-sn-glycerol 3-phosphate [cytosol] | several | - | - | -
2-Acyl-sn-glycero-3-phosphatidate (n-C14:0) transporter via facilitated diffusion (periplasm) | 2-tetradecanoyl-sn-glycerol 3-phosphate [periplasm] → 2-tetradecanoyl-sn-glycerol 3-phosphate [cytosol] | several | - | - | -
2-Acyl-sn-glycero-3-phosphatidate (n-C16:0) transporter via facilitated diffusion (periplasm) | 2-hexadecanoyl-sn-glycerol 3-phosphate [periplasm] → 2-hexadecanoyl-sn-glycerol 3-phosphate [cytosol] | several | - | - | -
2-Acyl-sn-glycero-3-phosphatidate (n-C16:1) transporter via facilitated diffusion (periplasm) | 2-hexadec-9-enoyl-sn-glycerol 3-phosphate [periplasm] → 2-hexadec-9-enoyl-sn-glycerol 3-phosphate [cytosol] | several | - | - | -
2-Acyl-sn-glycero-3-phosphatidate (n-C18:1) transporter via facilitated diffusion (periplasm) | 2-octadec-11-enoyl-sn-glycerol 3-phosphate [periplasm] → 2-octadec-11-enoyl-sn-glycerol 3-phosphate [cytosol] | several | - | - | -
2-Acyl-sn-glycero-3-phosphoethanolamine (n-C12:0) transporter via facilitated diffusion (periplasm) | 2-Acyl-sn-glycero-3-phosphoethanolamine (n-C12:0) [periplasm] → 2-Acyl-sn-glycero-3-phosphoethanolamine (n-C12:0) [cytosol] | several | - | - | -
2-Acyl-sn-glycero-3-phosphoethanolamine (n-C14:0) transporter via facilitated diffusion (periplasm) | 2-Acyl-sn-glycero-3-phosphoethanolamine (n-C14:0) [periplasm] → 2-Acyl-sn-glycero-3-phosphoethanolamine (n-C14:0) [cytosol] | several | - | - | -
2-Acyl-sn-glycero-3-phosphoethanolamine (n-C14:1) transporter via facilitated diffusion (periplasm) | 2-Acyl-sn-glycero-3-phosphoethanolamine (n-C14:1) [periplasm] → 2-Acyl-sn-glycero-3-phosphoethanolamine (n-C14:1) [cytosol] | several | - | - | -
2-Acyl-sn-glycero-3-phosphoethanolamine (n-C16:0) transporter via facilitated diffusion (periplasm) | 2-Acyl-sn-glycero-3-phosphoethanolamine (n-C16:0) [periplasm] → 2-Acyl-sn-glycero-3-phosphoethanolamine (n-C16:0) [cytosol] | several | - | - | -
2-Acyl-sn-glycero-3-phosphoethanolamine (n-C18:1) transporter via facilitated diffusion (periplasm) | 2-Acyl-sn-glycero-3-phosphoethanolamine (n-C18:1) [periplasm] → 2-Acyl-sn-glycero-3-phosphoethanolamine (n-C18:1) [cytosol] | several | - | - | -
2-Acyl-sn-glycero-3-phosphoglycerol (n-C16:0) transporter via facilitated diffusion (periplasm) | 2-Acyl-sn-glycero-3-phosphoglycerol (n-C16:0) [periplasm] → 2-Acyl-sn-glycero-3-phosphoglycerol (n-C16:0) [cytosol] | several | - | - | -
H+/Isovalerate symport (periplasm) | H+ [periplasm] + 3-Methylbutanoic acid [periplasm] → H+ [cytosol] + 3-Methylbutanoic acid [cytosol] | several | - | - | -
4 hydroxyphenylacetate transport in via proton symport periplasm | H+ [periplasm] + 4-Hydroxyphenylacetate [periplasm] → H+ [cytosol] + 4-Hydroxyphenylacetate [cytosol] | several | - | WP_077275499.1 or WP_077276218.1 | -
N-acetylmuramate transport via PEP:Pyr PTS (periplasm) | Phosphoenolpyruvate [cytosol] + N-Acetylmuramate [periplasm] → N-acetylmuramate 6-phosphate [cytosol] + Pyruvate [cytosol] | several | - | - | -
Adenine transport via proton symport (reversible) (periplasm) | Adenine [periplasm] + H+ [periplasm] ⇌ Adenine [cytosol] + H+ [cytosol] | several | - | WP_077274880.1 | -
Allantoin transport in via proton symport (periplasm) | Allantoin [periplasm] + H+ [periplasm] ⇌ Allantoin [cytosol] + H+ [cytosol] | several | - | WP_077276216.1 | -
Butanesulfonate transport via ABC system (periplasm) | ATP [cytosol] + H2O [cytosol] + Butanesulfonate [periplasm] → ADP [cytosol] + Butanesulfonate [cytosol] + H+ [cytosol] + Phosphate [cytosol] | several | - | (WP_077274908.1 and WP_077274909.1 and WP_077274910.1) or (WP_077274909.1 and WP_077274910.1 and WP_077276883.1) | -
Calcium transport via ABC system (periplasm) | ATP [cytosol] + H2O [cytosol] + Calcium [periplasm] → ADP [cytosol] + Calcium [cytosol] + H+ [cytosol] + Phosphate [cytosol] | several | 3.6.3.8 | WP_077276833.1 | -
CITt kt | Citrate [periplasm] + H+ [periplasm] → Citrate [cytosol] + H+ [cytosol] | several | - | WP_077276605.1 | -
D-arabinose transport via proton antiport (periplasm) | H+ [periplasm] + D Arabinose [cytosol] → H+ [cytosol] + D Arabinose [periplasm] | several | - | WP_077275504.1 | -
Enterochelin transport2 via ABC system periplasm | ATP [cytosol] + Enterochelin [cytosol] + H2O [cytosol] → ADP [cytosol] + H+ [cytosol] + Phosphate [cytosol] + Enterochelin [periplasm] | several | - | WP_077275679.1 | -
4-aminobutyrate/glutamate antiport (periplasm) | 4-Aminobutanoate [cytosol] + L-Glutamate [periplasm] ⇌ L-Glutamate [cytosol] + 4-Aminobutanoate [periplasm] | several | - | WP_077275566.1 | -
H2O transport via diffusion (periplasm) | H2O [periplasm] ⇌ H2O [cytosol] | several | - | WP_077276759.1 (can also be spontaneous) | -
ICITt kt | H+ [periplasm] + Isocitrate [periplasm] ⇌ H+ [cytosol] + Isocitrate [cytosol] | several | - | WP_077276605.1 | -
Na+/myo-inositol symporter (periplasm) | Myo-Inositol [periplasm] + Sodium [periplasm] → Myo-Inositol [cytosol] + Sodium [cytosol] | several | - | WP_077276340.1 | -
Phosphatidate transport via ABC system (n-C12:0, periplasm) | ATP [cytosol] + H2O [cytosol] + 1,2-didodecanoyl-sn-glycerol 3-phosphate [cytosol] → ADP [cytosol] + H+ [cytosol] + Phosphate [cytosol] + 1,2-didodecanoyl-sn-glycerol 3-phosphate [periplasm] | several | - | WP_077276465.1 or WP_077276749.1 | -
Phosphatidate transport via ABC system (n-C14:0, periplasm) | ATP [cytosol] + H2O [cytosol] + 1,2-ditetradecanoyl-sn-glycerol 3-phosphate [cytosol] → ADP [cytosol] + H+ [cytosol] + Phosphate [cytosol] + 1,2-ditetradecanoyl-sn-glycerol 3-phosphate [periplasm] | several | - | WP_077276465.1 or WP_077276749.1 | -
Phosphatidate transport via ABC system (n-C16:0, periplasm) | ATP [cytosol] + H2O [cytosol] + 1,2-dihexadecanoyl-sn-glycerol 3-phosphate [cytosol] → ADP [cytosol] + H+ [cytosol] + Phosphate [cytosol] + 1,2-dihexadecanoyl-sn-glycerol 3-phosphate [periplasm] | several | - | WP_077276465.1 or WP_077276749.1 | -
Phosphatidate transport via ABC system (n-C16:1, periplasm) | ATP [cytosol] + H2O [cytosol] + 1,2-dihexadec-9-enoyl-sn-glycerol 3-phosphate [cytosol] → ADP [cytosol] + H+ [cytosol] + Phosphate [cytosol] + 1,2-dihexadec-9-enoyl-sn-glycerol 3-phosphate [periplasm] | several | - | WP_077276465.1 or WP_077276749.1 | -
Phosphatidate transport via ABC system (n-C18:0, periplasm) | ATP [cytosol] + H2O [cytosol] + 1,2-dioctadecanoyl-sn-glycerol 3-phosphate [cytosol] → ADP [cytosol] + H+ [cytosol] + Phosphate [cytosol] + 1,2-dioctadecanoyl-sn-glycerol 3-phosphate [periplasm] | several | - | WP_077276465.1 or WP_077276749.1 | -
Phosphatidate transport via ABC system (n-C18:1, periplasm) | ATP [cytosol] + H2O [cytosol] + 1,2-dioctadec-11-enoyl-sn-glycerol 3-phosphate [cytosol] → ADP [cytosol] + H+ [cytosol] + Phosphate [cytosol] + 1,2-dioctadec-11-enoyl-sn-glycerol 3-phosphate [periplasm] | several | - | WP_077276465.1 or WP_077276749.1 | -
Phosphatidylethanolamine transport via ABC system (n-C12:0, periplasm) | ATP [cytosol] + H2O [cytosol] + Phosphatidylethanolamine (didodecanoyl, n-C12:0) [cytosol] → ADP [cytosol] + H+ [cytosol] + Phosphate [cytosol] + Phosphatidylethanolamine (didodecanoyl, n-C12:0) [periplasm] | several | - | WP_077276465.1 or WP_077276749.1 | -
Phosphatidylethanolamine transport via ABC system (n-C14:0, periplasm) | ATP [cytosol] + H2O [cytosol] + Phosphatidylethanolamine (ditetradecanoyl, n-C14:0) [cytosol] → ADP [cytosol] + H+ [cytosol] + Phosphate [cytosol] + Phosphatidylethanolamine (ditetradecanoyl, n-C14:0) [periplasm] | several | - | WP_077276465.1 or WP_077276749.1 | -
Phosphatidylethanolamine transport via ABC system (n-C14:1, periplasm) | ATP [cytosol] + H2O [cytosol] + Phosphatidylethanolamine (ditetradec-7-enoyl, n-C14:1) [cytosol] → ADP [cytosol] + H+ [cytosol] + Phosphate [cytosol] + Phosphatidylethanolamine (ditetradec-7-enoyl, n-C14:1) [periplasm] | several | - | WP_077276465.1 or WP_077276749.1 | -
Phosphatidylethanolamine transport via ABC system (n-C16:0, periplasm) | ATP [cytosol] + H2O [cytosol] + Phosphatidylethanolamine (dihexadecanoyl, n-C16:0) [cytosol] → ADP [cytosol] + H+ [cytosol] + Phosphate [cytosol] + Phosphatidylethanolamine (dihexadecanoyl, n-C16:0) [periplasm] | several | - | WP_077276465.1 or WP_077276749.1 | -
Phosphatidylethanolamine transport via ABC system (n-C18:1, periplasm) | ATP [cytosol] + H2O [cytosol] + Phosphatidylethanolamine (dioctadec-11-enoyl, n-C18:1) [cytosol] → ADP [cytosol] + H+ [cytosol] + Phosphate [cytosol] + Phosphatidylethanolamine (dioctadec-11-enoyl, n-C18:1) [periplasm] | several | - | WP_077276465.1 or WP_077276749.1 | -
Phosphatidylglycerophosphate transport via ABC system (n-C16:0, periplasm) | ATP [cytosol] + H2O [cytosol] + Phosphatidylglycerophosphate (dihexadecanoyl, n-C16:0) [cytosol] → ADP [cytosol] + H+ [cytosol] + Phosphate [cytosol] + Phosphatidylglycerophosphate (dihexadecanoyl, n-C16:0) [periplasm] | several | - | WP_077276465.1 or WP_077276749.1 | -
Putrescine transport via ABC system (periplasm) | ATP [cytosol] + H2O [cytosol] + Putrescine [periplasm] → ADP [cytosol] + H+ [cytosol] + Phosphate [cytosol] + Putrescine [cytosol] | several | 3.6.3.31 | WP_077274961.1 | -
D-ribose transport via ABC system (periplasm) | ATP [cytosol] + H2O [cytosol] + D-Ribose [periplasm] → ADP [cytosol] + H+ [cytosol] + Phosphate [cytosol] + D-Ribose [cytosol] | several | 3.6.3.17 | WP_077275992.1 | -
Salmochelin S4 transport via ABC system periplasm | ATP [cytosol] + H2O [cytosol] + Salmochelin-S4 [cytosol] → ADP [cytosol] + H+ [cytosol] + Phosphate [cytosol] + Salmochelin-S4 [periplasm] | several | - | WP_077275679.1 | -
L-serine reversible transport via proton symport (periplasm) | H+ [periplasm] + L-Serine [periplasm] ⇌ H+ [cytosol] + L-Serine [cytosol] | several | - | - | -
L-serine via sodium symport (periplasm) | Sodium [periplasm] + L-Serine [periplasm] → Sodium [cytosol] + L-Serine [cytosol] | several | - | WP_077276848.1 | -
L-threonine  via sodium symport (periplasm) | Sodium [periplasm] + L-Threonine [periplasm] → Sodium [cytosol] + L-Threonine [cytosol] | several | - | WP_077276848.1 | -
Trehalose transport via PEP:Pyr PTS (periplasm) | Phosphoenolpyruvate [cytosol] + Trehalose [periplasm] → Pyruvate [cytosol] + Alpha,alpha'-Trehalose 6-phosphate [cytosol] | several | 2.7.1.69 | WP_077276107.1 | -
L-cysteine export via ABC system (cytoplasm to periplasm) | ATP [cytosol] + L-Cysteine [cytosol] + H2O [cytosol] → ADP [cytosol] + H+ [cytosol] + Phosphate [cytosol] + L-Cysteine [periplasm] | several | 3.6.3.21 | WP_077275783.1 and WP_077275784.1 | -
L-cysteine uptake via ABC system (periplasm) | ATP [cytosol] + H2O [cytosol] + L-Cysteine [periplasm] → ADP [cytosol] + L-Cysteine [cytosol] + H+ [cytosol] + Phosphate [cytosol] | several | 3.6.3.21 | WP_077274923.1 and WP_077274924.1 and WP_077276841.1 | -
Glutathione export via ABC system (cytoplasm to periplasm) | ATP [cytosol] + Reduced glutathione [cytosol] + H2O [cytosol] → ADP [cytosol] + H+ [cytosol] + Phosphate [cytosol] + Reduced glutathione [periplasm] | several | - | WP_077276593.1 or (WP_077275783.1 and WP_077275784.1) | -
Reduced glutathione via ABC system (periplasm) | ATP [cytosol] + H2O [cytosol] + Reduced glutathione [periplasm] → ADP [cytosol] + Reduced glutathione [cytosol] + H+ [cytosol] + Phosphate [cytosol] | several | - | - | -

Genes: WP_077275499.1, WP_077276218.1, WP_077274880.1, WP_077276216.1, WP_077274908.1, WP_077274909.1, WP_077274910.1, WP_077276883.1, WP_077276833.1, WP_077276605.1, WP_077275783.1, WP_077275784.1, WP_077274923.1, WP_077274924.1, WP_077276841.1, WP_077275504.1, WP_077275679.1, WP_077275566.1, WP_077276593.1, WP_077276759.1, WP_077276340.1, WP_077276465.1, WP_077276749.1, WP_077274961.1, WP_077275992.1, WP_077276848.1, WP_077276107.1

Subsystem: Transport, Inner Membrane